EMBL GEMs Lactobacillus odoratitofui DSM 19909 JCM 15043: Murein Biosynthesis
Organism: Lactobacillus odoratitofui DSM 19909 JCM 15043
3 reactions and 3 genes.
The model file names no subsystems; reactions are grouped by the subsystem or pathway that their identifiers have in BiGG, VMH, KEGG or MetaCyc, so a group may be only a fragment of its pathway.

1. Murein polymerizing transglycosylase (MPTG)
   2 Undecaprenyl-diphospho-N-acetylmuramoyl-(N-acetylglucosamine)-L-ala-D-glu-meso-2,6-diaminopimeloyl-D-ala-D-ala [cytosol] => 2 H+ [cytosol] + 2 Undecaprenyl diphosphate [cytosol] + Two linked disacharide pentapeptide murein units (uncrosslinked, middle of chain) [periplasm]
   Genes: WP_056947704.1 or WP_056948171.1

2. Murein crosslinking transpeptidase 1A:(A2pm->D-ala) (periplasm) (MCTP1App)
   Two linked disacharide pentapeptide murein units (uncrosslinked, middle of chain) => D-Alanine + Two disacharide linked murein units, pentapeptide crosslinked tetrapeptide (A2pm->D-ala) (middle of chain)  (periplasm)
   Genes: WP_082603180.1

3. Murein L,D-carboxypeptidase (murein5px4p) (periplasm) (MLDCP1App), EC 3.4.17.13
   H2O + Two disacharide linked murein units, pentapeptide crosslinked tetrapeptide (A2pm->D-ala) (middle of chain) => D-Alanyl-D-alanine + Two disacharide linked murein units, tripeptide crosslinked tetrapeptide (A2pm->D-ala) (middle of chain)  (periplasm)